# Secondary metabolism > terpenoids > methylerythritol phosphate (MEP) pathway > 1-deoxy-d-xylulose 5-phosphate import

Organism: Malus domestica
Source: MapMan bin assignment (PLAZA 5.0)

Secondary metabolism > terpenoids > methylerythritol phosphate (MEP) pathway > 1-deoxy-d-xylulose 5-phosphate import > D-xylulose kinase (2):
- MD08G1210700
- MD15G1398600

Secondary metabolism > terpenoids > methylerythritol phosphate (MEP) pathway > 1-deoxy-d-xylulose 5-phosphate import > D-xylulose 5-phosphate transporter (2):
- MD07G1080200
- MD02G1233400

Identifier: 9.1.2.1
Parent bin: Secondary metabolism > terpenoids > methylerythritol phosphate (MEP) pathway
Child terms with annotated genes: Secondary metabolism > terpenoids > methylerythritol phosphate (MEP) pathway > 1-deoxy-d-xylulose 5-phosphate import > D-xylulose kinase (2); Secondary metabolism > terpenoids > methylerythritol phosphate (MEP) pathway > 1-deoxy-d-xylulose 5-phosphate import > D-xylulose 5-phosphate transporter (2)
